One subsystem of EMBL GEMs Tetrasphaera australiensis Ben110, a genome-scale metabolic model of Tetrasphaera australiensis Ben110: 7 reactions and 5 genes.
The model file names no subsystems; reactions are grouped by the subsystem or pathway that their identifiers have in BiGG, VMH, KEGG or MetaCyc, so a group may be only a fragment of its pathway.

1. 4 Hydroxyphenylpyruvateoxygen oxidoreductase, EC 1.13.11.27
   3-(4-Hydroxyphenyl)pyruvate + O2 => CO2 + Homogentisate  (cytosol)
   Genes: WP_048701296.1

2. Homogentisateoxygen 1 2 oxidoreductase  decyclizing, EC 1.13.11.5
   O2 + Homogentisate => H+ + 4 Maleylacetoacetate  (cytosol)
   Genes: WP_048696817.1

3. Maleylacetoacetate isomerase, EC 5.2.1.2
   4 Maleylacetoacetate => 4 Fumarylacetoacetate  (cytosol)

4. Fumarylacetoacetase, EC 3.7.1.2
   H2O + 4 Fumarylacetoacetate => Acetoacetate + Fumarate + H+  (cytosol)
   Genes: WP_048696804.1

5. 5 carboxymethyl 2 hydroxymuconate delta isomerase, EC 5.3.3.10
   5-Carboxymethyl-2-hydroxymuconate => 5-Carboxy-2-oxohept-3-enedioate  (cytosol)

6. 2-hydroxyhepta-2,4-diene-1,7-dioate isomerase
   2-Hydroxyhepta-2-4-dienedioate <=> 2-Oxohept-3-ene-1,7-dioate  (cytosol)
   Genes: WP_048693517.1

7. 2-oxo-hept-3-ene-1,7-dioate hydratase, EC 4.2.1.-
   H2O + 2-Oxohept-3-ene-1,7-dioate => 2,4-Dihydroxyhept-2-enedioate  (cytosol)
   Genes: WP_083433962.1

Subsystem: Tyrosine metabolism